Organism: Homo sapiens

Components:
GJA8 (Gap junction alpha-8 protein, UniProt P48165)
OLFM4 (Olfactomedin-4, UniProt Q6UX06)

hu.MAP: huMAP3_01106.1
Evidence: machine learning method evidence used in automatic assertion (ECO:0008004)

Complex: Predicted complex GJA8-OLFM4
Complex Portal accession: CPX-23519